A KEGG organism pathway
Organism: Lutimonas zeaxanthinifaciens (Prokaryotes > Bacteria > Bacteroidota > Lutimonas)
Derived from the reference map by orthology, which does not show that the pathway is active here.

Genes:
  QZH61_11205: NUDIX domain-containing protein [K08311; EC 3.6.1.-]
  eno (QZH61_04160): phosphopyruvate hydratase [K01689; EC 4.2.1.11]
  QZH61_00425: polyribonucleotide nucleotidyltransferase [K00962; EC 2.7.7.8]
  QZH61_02825: DEAD/DEAH box helicase [K11927; EC 5.6.2.7]
  QZH61_11145: DEAD/DEAH box helicase [K11927; EC 5.6.2.7]
  rnr (QZH61_00010): ribonuclease R [K12573; EC 3.1.13.1]
  QZH61_05065: DEAD/DEAH box helicase [K05592; EC 5.6.2.7]
  QZH61_07385: RecQ family ATP-dependent DNA helicase [K03654; EC 5.6.2.4]
  QZH61_07450: RecQ family ATP-dependent DNA helicase [K03654; EC 5.6.2.4]
  rho (QZH61_03810): transcription termination factor Rho [K03628]
  rny (QZH61_08850): ribonuclease Y [K18682; EC 3.1.-.-]
  pfkA (QZH61_05010): 6-phosphofructokinase [K00850; EC 2.7.1.11]
  dnaK (QZH61_10210): molecular chaperone DnaK [K04043]
  groL (QZH61_11885): chaperonin GroEL [K04077; EC 5.6.1.7]
  ppk2 (QZH61_07390): polyphosphate kinase 2 [K22468; EC 2.7.4.34]
  ppk2 (QZH61_09295): polyphosphate kinase 2 [K22468; EC 2.7.4.34]
  ppk2 (QZH61_09300): polyphosphate kinase 2 [K22468; EC 2.7.4.34]

This pathway is RNA degradation - Lutimonas zeaxanthinifaciens.
KEGG pathway luy03018
Class: Genetic Information Processing > Folding, sorting and degradation
